A KEGG organism pathway
Organism: Mycobacteroides saopaulense (Prokaryotes > Bacteria > Actinomycetota > Mycobacteroides)
Genes are placed on KEGG's reference pathway by orthology. The organism may not use every step.

## Genes
MYCSP_00135: peptidylprolyl isomerase [K03767; EC 5.2.1.8]

The pathway described above: Viral life cycle - HIV-1 - Mycobacteroides saopaulense
KEGG pathway msao03250
Class: Genetic Information Processing > Information processing in viruses
